Organism: Rattus norvegicus (translated from human by orthology)

Regulation collected from pathway and interaction resources:
Signalling regulators without a cited paper, each inhibits [this gene product]: Max, Myc [Wang]
Myc (Myc proto-oncogene protein) induces transcription of [this gene product] [HTRI, HTRIdb, DoRothEA confidence D; PMID 12747840]

Target: A0A8I5ZU95
Identifier: A0A8I5ZU95